Pathway: Propanoate metabolism - Xanthomonas citri subsp. citri 306
KEGG pathway xac00640
Organism: Xanthomonas citri subsp. citri 306 (Prokaryotes > Bacteria > other Gammaproteobacteria > Xanthomonas)
Projected from a reference pathway through KEGG orthologs, so not all of it need apply to this organism.
Class: Metabolism > Carbohydrate metabolism

[Methylcitrate cycle (module M00982, complete in this genome)]
1. Oxaloacetate + Propanoyl-CoA <=> 2-Methylcitrate. 2-Methylcitrate + CoA <=> Propanoyl-CoA + Oxaloacetate + H2O (R00931, EC 2.3.3.5). Catalysed by 2-methylcitrate synthase: prpC (XAC1138).
2. 2-Methylcitrate => 2-Methyl-trans-aconitate. 2-Methylcitrate <=> 2-Methyl-trans-aconitate + H2O (R11263, EC 4.2.1.117). Catalysed by 2-methylcitrate dehydratase (2-methyl-trans-aconitate forming): acnA (XAC1139).
3. 2-Methyl-trans-aconitate <=> (Z)-But-2-ene-1,2,3-tricarboxylate (R11264, EC 5.3.3.-). Catalysed by 2-methylaconitate isomerase: XAC1142.
4. (Z)-But-2-ene-1,2,3-tricarboxylate <=> (2S,3R)-3-Hydroxybutane-1,2,3-tricarboxylate. (2S,3R)-3-Hydroxybutane-1,2,3-tricarboxylate <=> (Z)-But-2-ene-1,2,3-tricarboxylate + H2O (R04425, EC 4.2.1.99). Catalysed by aconitate hydratase 2 / 2-methylisocitrate dehydratase: acnB (XAC1885).
5. (2S,3R)-3-Hydroxybutane-1,2,3-tricarboxylate <=> Succinate. (2S,3R)-3-Hydroxybutane-1,2,3-tricarboxylate <=> Pyruvate + Succinate (R00409, EC 4.1.3.30). Catalysed by methylisocitrate lyase: prpB (XAC1137).
6. Succinate => Fumarate. Quinone + Succinate <=> Hydroquinone + Fumarate (R02164, EC 1.3.5.1). Catalysed by succinate dehydrogenase flavoprotein subunit: sdhA (XAC2077); succinate dehydrogenase iron-sulfur subunit: sdhB (XAC2078); succinate dehydrogenase cytochrome b subunit: sdhC (XAC2075); succinate dehydrogenase membrane anchor subunit: sdhD (XAC2076).
7. Fumarate => (S)-Malate. (S)-Malate <=> Fumarate + H2O (R01082, EC 4.2.1.2). Catalysed by fumarate hydratase, class I: fumB (XAC1460); fumarate hydratase, class II: fumC (XAC1542).
8. (S)-Malate => Oxaloacetate. (S)-Malate + NAD+ <=> Oxaloacetate + NADH + H+ (R00342, EC 1.1.1.37). Catalysed by malate dehydrogenase: mdh (XAC1006).

[Further reactions]
Propenoyl-CoA <=> 3-Hydroxypropionyl-CoA. 3-Hydroxypropionyl-CoA <=> Propenoyl-CoA + H2O (R03045, EC 4.2.1.17). Catalysed by 3-hydroxyacyl-CoA dehydrogenase / enoyl-CoA hydratase / 3-hydroxybutyryl-CoA epimerase: fadB (XAC1318).
3-Oxopropanoate => Acetyl-CoA. 3-Oxopropanoate + CoA + NAD+ <=> Acetyl-CoA + CO2 + NADH + H+ (R00705, EC 1.2.1.18, 1.2.1.27). Catalysed by malonate-semialdehyde dehydrogenase (acetylating) / methylmalonate-semialdehyde dehydrogenase: mmsA (XAC1312).
3-Oxopropanoate => Acetyl-CoA. 3-Oxopropanoate + CoA + NADP+ <=> Acetyl-CoA + CO2 + NADPH + H+ (R00706, EC 1.2.1.18). Catalysed by malonate-semialdehyde dehydrogenase (acetylating) / methylmalonate-semialdehyde dehydrogenase: mmsA.
Propanoyl-CoA <=> Propionyladenylate. Propionyladenylate + CoA <=> AMP + Propanoyl-CoA (R00926, EC 6.2.1.1). Catalysed by acetyl-CoA synthetase: acs (XAC4179).
Propionyladenylate <=> Propanoate. ATP + Propanoate <=> Diphosphate + Propionyladenylate (R01354, EC 6.2.1.1). Catalysed by acetyl-CoA synthetase: acs.
Thiamin diphosphate + 2-Oxobutanoate => 2-(alpha-Hydroxypropyl)thiamine diphosphate. 2-Oxobutanoate + Thiamin diphosphate <=> 2-(alpha-Hydroxypropyl)thiamine diphosphate + CO2 (R10996, EC 1.2.4.4). Catalysed by 2-oxoisovalerate dehydrogenase E1 component subunit alpha: pdhA (XAC0446); 2-oxoisovalerate dehydrogenase E1 component subunit beta: pdhB (XAC0445).
2-(alpha-Hydroxypropyl)thiamine diphosphate + Enzyme N6-(lipoyl)lysine <=> Enzyme N6-(S-propyldihydrolipoyl)lysine + Thiamin diphosphate (R10997, EC 1.2.4.4). Catalysed by 2-oxoisovalerate dehydrogenase E1 component subunit alpha: pdhA; 2-oxoisovalerate dehydrogenase E1 component subunit beta: pdhB.
Enzyme N6-(S-propyldihydrolipoyl)lysine => Enzyme N6-(dihydrolipoyl)lysine + Propanoyl-CoA. Propanoyl-CoA + Enzyme N6-(dihydrolipoyl)lysine <=> CoA + Enzyme N6-(S-propyldihydrolipoyl)lysine (R10998, EC 2.3.1.168). Catalysed by 2-oxoisovalerate dehydrogenase E2 component (dihydrolipoyl transacylase): pdhB (XAC0443).
Enzyme N6-(dihydrolipoyl)lysine => Enzyme N6-(lipoyl)lysine. Enzyme N6-(dihydrolipoyl)lysine + NAD+ <=> Enzyme N6-(lipoyl)lysine + NADH + H+ (R07618, EC 1.8.1.4). Catalysed by dihydrolipoyl dehydrogenase: ldp (XAC1533), lpdA (XAC3659).
3-Oxopropanoate <=> beta-Alanine. L-Alanine + 3-Oxopropanoate <=> Pyruvate + beta-Alanine (R00907, EC 2.6.1.18). Catalysed by beta-alanine--pyruvate transaminase: XAC2489.
Acetyl-CoA => Malonyl-CoA. ATP + Acetyl-CoA + HCO3- <=> ADP + Orthophosphate + Malonyl-CoA (R00742, EC 6.4.1.2). Catalysed by acetyl-CoA carboxylase, biotin carboxylase subunit: accC (XAC0530); acetyl-CoA carboxylase carboxyl transferase subunit alpha: accA (XAC1405); acetyl-CoA carboxylase carboxyl transferase subunit beta: accD (XAC2715); acetyl-CoA carboxylase biotin carboxyl carrier protein: bccP (XAC0532).
(S)-Methylmalonate semialdehyde => Propanoyl-CoA. (S)-Methylmalonate semialdehyde + CoA + NAD+ <=> Propanoyl-CoA + CO2 + NADH + H+ (R00935, EC 1.2.1.27). Catalysed by malonate-semialdehyde dehydrogenase (acetylating) / methylmalonate-semialdehyde dehydrogenase: mmsA.
Succinate <=> Succinyl-CoA. ATP + Succinate + CoA <=> ADP + Orthophosphate + Succinyl-CoA (R00405, EC 6.2.1.5). Catalysed by succinyl-CoA synthetase alpha subunit: sucD (XAC3235); succinyl-CoA synthetase beta subunit: sucC (XAC3236).

[Modules complete in this genome]
Methylcitrate cycle (M00982)
